DTTP biosynthesis in Shewanella aestuarii

Class: Pyrimidine metabolism. Proteins placed by automatic annotation (unreviewed entries).

Member: thymidylate synthase (EC 2.1.1.45). Genes: thyA (HBH39_12765, A0A6G9QLI5)
  dUMP + (6R)-5,10-methylene-5,6,7,8-tetrahydrofolate = 7,8-dihydrofolate + dTMP [RHEA:12104]
